Medicarpin biosynthesis

Organism: Phoenix dactylifera
Source: Plant Reactome R-PDA-1119453; GO: flavonoid phytoalexin biosynthetic process (GO:0009716)

Inferred computationally, by protein orthology, from the curated rice pathway; names of forms and residue numbers follow that pathway's proteins.

Parent pathway: Secondary metabolism

Steps:

Step 1. 2-hydroxyformononetin+NADPH->(-)-vestitone+NADP+
2-hydroxyformononetin + NADPH + H+ → (-)-vestitone + NADP+
Takes place in: cytosol
Catalyst: PDK_30s1030271g001, 2'-hydroxyisoflavone reductase activity (EC 1.3.1.45)

Members (1): PDK_30s1030271g001